UMP biosynthesis via de novo pathway in Rhodovulum kholense

Class: Pyrimidine metabolism. Proteins placed by automatic annotation (unreviewed entries).

Sub-pathway: (S)-dihydroorotate from bicarbonate
Step 1 of 3: carbamoyl-phosphate synthase (glutamine-hydrolyzing) (EC 6.3.5.5); glutaminase (EC 3.5.1.2). Genes: carA (C8N38_103287, A0A8E2VMV0)
  hydrogencarbonate + L-glutamine + 2 ATP + H2O = carbamoyl phosphate + L-glutamate + 2 ADP + phosphate + 2 H(+) [RHEA:18633]
  L-glutamine + H2O = L-glutamate + NH4(+) [RHEA:15889]
Step 1 of 3: carbamoyl-phosphate synthase (glutamine-hydrolyzing) (EC 6.3.5.5); carbamoyl-phosphate synthase (ammonia) (EC 6.3.4.16). Genes: carB (C8N38_103115, A0A8E3ARE1)
  hydrogencarbonate + L-glutamine + 2 ATP + H2O = carbamoyl phosphate + L-glutamate + 2 ADP + phosphate + 2 H(+) [RHEA:18633]
  hydrogencarbonate + NH4(+) + 2 ATP = carbamoyl phosphate + 2 ADP + phosphate + 2 H(+) [RHEA:18029]
Step 2 of 3: aspartate carbamoyltransferase (EC 2.1.3.2). Genes: pyrB (C8N38_10518, A0A8E2VKI1)
  carbamoyl phosphate + L-aspartate = N-carbamoyl-L-aspartate + phosphate + H(+) [RHEA:20013]
Step 3 of 3: dihydroorotase (EC 3.5.2.3). Genes: pyrC (C8N38_10194, A0A8E2VMF5)
  (S)-dihydroorotate + H2O = N-carbamoyl-L-aspartate + H(+) [RHEA:24296]

Sub-pathway: orotate from (S)-dihydroorotate (quinone route)
Step 1 of 1: dihydroorotate dehydrogenase (quinone) (EC 1.3.5.2). Genes: C8N38_103285 (A0A8E3ARY9)
  (S)-dihydroorotate + a quinone = orotate + a quinol [RHEA:30187]

Sub-pathway: UMP from orotate
Step 1 of 2: orotate phosphoribosyltransferase (EC 2.4.2.10). Genes: pyrE (C8N38_10193, A0A8E2VMF9)
  orotidine 5'-phosphate + diphosphate = orotate + 5-phospho-alpha-D-ribose 1-diphosphate [RHEA:10380]
Step 2 of 2: orotidine-5'-phosphate decarboxylase (EC 4.1.1.23). Genes: pyrF (C8N38_11693, A0A8E2VIW2)
  orotidine 5'-phosphate + H(+) = UMP + CO2 [RHEA:11596]
